A KEGG organism pathway
Organism: Austrofundulus limnaeus (annual killifish) (Eukaryotes > Animals > Fishes > other Teleostei)
Genes are placed on KEGG's reference pathway by orthology. The organism may not use every step.

## Reaction sequence 1 (genes listed for only part of it)
Step 1: [Protein]-L-serine + UDP-N-acetyl-D-galactosamine => Tn antigen. UDP-N-acetyl-D-galactosamine + [Protein]-L-serine <=> UDP + Tn antigen (R05907, EC 2.4.1.41). Catalysed by polypeptide N-acetylgalactosaminyltransferase: 106511088, galnt3 (106512935), galnt2 (106513133), 106514806, galnt12 (106515740), galnt5 (106523313), galnt13 (106523317), 106524251, galnt6 (106525191), galnt1 (106527094), 106527170, galnt9 (106527887), galnt7 (106529693), 106529706, galnt18b (106531158), galnt14 (106531773), 106532316, 106535964, galnt17 (106536305), galnt11 (106536383), galnt4 (106536943), 106537010, 106537027, 106537038, 106537139.
Step 2: Tn antigen => Thomsen-Friedenreich antigen. UDP-D-galactose + Tn antigen <=> UDP + Thomsen-Friedenreich antigen (R05908, EC 2.4.1.122). Catalysed by glycoprotein-N-acetylgalactosamine 3-beta-galactosyltransferase: c1galt1lb (106518033), c1galt1la (106524958), c1galt1a (106525305); C1GALT1-specific chaperone 1: c1galt1c1 (106514755).
Step 3: Thomsen-Friedenreich antigen => (Gal)1 (GalNAc)1 (GlcNAc)1 (Ser/Thr)1. UDP-N-acetyl-D-glucosamine + Thomsen-Friedenreich antigen <=> UDP + G00025 (R05912, EC 2.4.1.102). Catalysed by beta-1,3-galactosyl-O-glycosyl-glycoprotein beta-1,6-N-acetylglucosaminyltransferase: 106523800, 106523801; beta-1,6-N-acetylglucosaminyltransferase 4: gcnt4a (106519811).
Step 4: From the product of step 1: Tn antigen => (GalNAc)1 (GlcNAc)1 (Ser/Thr)1. Reaction R05909. No gene is listed for this step.
Step 5: (GalNAc)1 (GlcNAc)1 (Ser/Thr)1 => (GalNAc)1 (GlcNAc)2 (Ser/Thr)1. Reaction R05915. No gene is listed for this step.
Step 6: From the product of step 1: Tn antigen => (GalNAc)1 (GlcNAc)1 (Ser/Thr)1. UDP-N-acetyl-D-glucosamine + Tn antigen <=> UDP + G00031 (R05910, EC 2.4.1.102). Catalysed by beta-1,3-galactosyl-O-glycosyl-glycoprotein beta-1,6-N-acetylglucosaminyltransferase: 106523800, 106523801.

## Further reactions
- Tn antigen => Sialyl-Tn antigen. CMP-N-acetylneuraminate + Tn antigen <=> CMP + Sialyl-Tn antigen (R05911, EC 2.4.3.3). Catalysed by alpha-N-acetylgalactosaminide alpha-2,6-sialyltransferase (sialyltransferase 7A): 106516657, 106516659, 106516660.
- Thomsen-Friedenreich antigen => Sialyl T antigen. CMP-N-acetylneuraminate + Thomsen-Friedenreich antigen <=> CMP + Sialyl T antigen (R05913, EC 2.4.3.4). Catalysed by beta-galactoside alpha-2,3-sialyltransferase (sialyltransferase 4B): st3gal2 (106526110).
- Sialyl T antigen => (Gal)1 (GalNAc)1 (Neu5Ac)2 (Ser/Thr)1. CMP-N-acetylneuraminate + Sialyl T antigen <=> CMP + G00027 (R05914, EC 2.4.3.3, 2.4.3.7). Catalysed by N-acetylgalactosaminide alpha-2,6-sialyltransferase (sialyltransferase 7C): st6galnac3 (106520778); N-acetylgalactosaminide alpha-2,6-sialyltransferase (sialyltransferase 7D): st6galnac4 (106516293); alpha-N-acetylgalactosaminide alpha-2,6-sialyltransferase (sialyltransferase 7A): 106516657, 106516659, 106516660; alpha-N-acetylgalactosaminide alpha-2,6-sialyltransferase (sialyltransferase 7B): st6galnac (106529039).
- Thomsen-Friedenreich antigen => (Gal)1 (GalNAc)1 (Neu5Ac)1 (Ser/Thr)1. CMP-N-acetylneuraminate + Thomsen-Friedenreich antigen <=> CMP + G10794 (R12704, EC 2.4.3.3). Catalysed by alpha-N-acetylgalactosaminide alpha-2,6-sialyltransferase (sialyltransferase 7A): 106516657, 106516659, 106516660; alpha-N-acetylgalactosaminide alpha-2,6-sialyltransferase (sialyltransferase 7B): st6galnac.
- Thomsen-Friedenreich antigen => (Gal)1 (GalNAc)1 (GlcNAc)1 (Ser/Thr)1. UDP-N-acetyl-D-glucosamine + Thomsen-Friedenreich antigen <=> UDP + G13153 (R12705). Catalysed by beta-1,3-N-acetylglucosaminyltransferase 3: 106519220, 106519221, 106533410.
- (GalNAc)1 (GlcNAc)1 (Ser/Thr)1 => (Gal)1 (GalNAc)1 (GlcNAc)1 (Ser/Thr)1. UDP-D-galactose + G00031 <=> UDP + G00032 (R07628, EC 2.4.1.-). Catalysed by beta-1,4-galactosyltransferase 5: b4galt5 (106523601).

Name of this pathway: Mucin type O-glycan biosynthesis - Austrofundulus limnaeus (annual killifish)
KEGG pathway alim00512
Class: Metabolism > Glycan biosynthesis and metabolism

O-glycans are a class of glycans that modify serine or threonine residues of proteins. Biosynthesis of O-glycans starts from the transfer of N-acetylgalactosamine (GalNAc) to serine or threonine. The first GalNAc may be extended with sugars including galactose, N-acetylglucosamine, fucose, or sialic acid, but not mannose, glucose, or xylose. Depending on the sugars added, there are four common O-glycan core structures, cores 1 through 4, and an additional four, cores 5 though 8. Mucins are highly O-glycosylated glycoproteins ubiquitous in mucous secretions on cell surfaces and in body fluids. Mucin O-glycans can be branched, and many sugars or groups of sugars are antigenic. Important modifications of mucin O-glycans include O-acetylation of sialic acid and O-sulfation of galactose and N-acetylglucosamine.
